Glycosphingolipid biosynthesis - ganglio series - Dendrobium catenatum
KEGG pathway dct00604
Organism: Dendrobium catenatum (Eukaryotes > Plants > Monocots > Orchid family)
The steps and any description are KEGG's general ones. This genome's genes are matched to them by orthology.
Class: Metabolism > Glycan biosynthesis and metabolism

[Reactions]
- GM1 => GM2. GM1 + H2O <=> GM2 + D-Galactose (R06010, EC 3.2.1.23). Catalysed by beta-galactosidase: 110115366.
- GM2 => GM3. GM2 + H2O <=> GM3 + N-Acetyl-D-galactosamine (R06004, EC 3.2.1.52). Catalysed by hexosaminidase: 110093451, 110105956, 110095258, 110105219.
